Riboflavin biosynthesis in Nautilia profundicola AmH

Class: Cofactor biosynthesis. Proteins placed by automatic annotation (unreviewed entries).

Sub-pathway: 2-hydroxy-3-oxobutyl phosphate from D-ribulose 5-phosphate
Step 1 of 1: 3,4-dihydroxy-2-butanone-4-phosphate synthase (EC 4.1.99.12). Genes: ribB (NAMH_0693, B9L8Z6)
  D-ribulose 5-phosphate = (2S)-2-hydroxy-3-oxobutyl phosphate + formate + H(+) [RHEA:18457]

Sub-pathway: 5-amino-6-(D-ribitylamino)uracil from GTP
Step 1 of 4: GTP cyclohydrolase II (EC 3.5.4.25). Genes: ribA (NAMH_0543, B9L8K1)
  GTP + 4 H2O = 2,5-diamino-6-hydroxy-4-(5-phosphoribosylamino)-pyrimidine + formate + 2 phosphate + 3 H(+) [RHEA:23704]

Not placed at a step:
Other members. Genes: ribD (NAMH_1539, B9L6E0)
